Pathway: Biosynthesis of various plant secondary metabolites - Kitasatospora cathayae
KEGG pathway kch00999
Organism: Kitasatospora cathayae (Prokaryotes > Bacteria > Actinomycetota > Kitasatospora)
Derived from the reference map by orthology, which does not show that the pathway is active here.
Only part of this genome's gene assignments is listed here.
Class: Metabolism > Biosynthesis of other secondary metabolites

## Reactions
  L-Methionine => S-Adenosyl-L-methionine. Orthophosphate + Diphosphate + S-Adenosyl-L-methionine <=> ATP + L-Methionine + H2O (R00177, EC 2.5.1.6). Catalysed by S-adenosylmethionine synthetase: metK (O1G21_03980), metK (O1G21_31450).
